Pathway: Sulfur relay system - Methanochimaera problematica
KEGG pathway mefw04122
Organism: Methanochimaera problematica (Prokaryotes > Archaea > Methanobacteriota > Methanochimaera)
Derived from the reference map by orthology, which does not show that the pathway is active here.
Only part of this genome's gene assignments is listed here.
Class: Genetic Information Processing > Folding, sorting and degradation

Interactions and regulation (reference wiring, genes placed by orthology):
Key: -> activation, -| inhibition, => induced expression, =| repressed expression, --- binding, -+- dissociation, ..> indirect effect, -/- lost interaction, ... state change.
nifS/F1737_02520 [iscS] -> F1737_00095 [moeB]
nifS/F1737_02520 [iscS] -> thiI

Genes:
thiI (F1737_06590): tRNA 4-thiouridine(8) synthase ThiI [K03151; EC 2.8.1.4]
F1737_00085: molybdenum cofactor biosynthesis protein MoaE [K03635; EC 2.8.1.12]
F1737_03070: molybdopterin-guanine dinucleotide biosynthesis protein B [K03635; EC 2.8.1.12]
moaC (F1737_06675): cyclic pyranopterin monophosphate synthase MoaC [K03637; EC 4.6.1.17]
F1737_04460: molybdenum cofactor biosynthesis protein MoaB [K03638; EC 2.7.7.75]
moaA (F1737_05735): GTP 3',8-cyclase MoaA [K03639; EC 4.1.99.22]
F1737_02520: cysteine desulfurase [K04487; EC 2.8.1.7]
nifS (F1737_11520): cysteine desulfurase NifS [K04487; EC 2.8.1.7]
F1737_00095: HesA/MoeB/ThiF family protein [K21029; EC 2.7.7.80]
